L-proline biosynthesis in Phaethon lepturus

Class: Amino-acid biosynthesis. Proteins placed by automatic annotation (unreviewed entries).

Sub-pathway: L-glutamate 5-semialdehyde from L-glutamate
Step 2 of 2: glutamate-5-semialdehyde dehydrogenase (EC 1.2.1.41); glutamate 5-kinase (EC 2.7.2.11). Genes: N335_13031 (A0A091T9X5)
  L-glutamate 5-semialdehyde + phosphate + NADP(+) = L-glutamyl 5-phosphate + NADPH + H(+) [RHEA:19541]
  L-glutamate + ATP = L-glutamyl 5-phosphate + ADP [RHEA:14877]

Sub-pathway: L-glutamate 5-semialdehyde from L-ornithine
Step 1 of 1: ornithine aminotransferase (EC 2.6.1.13). Genes: N335_05083 (A0A091T7W5)
  a 2-oxocarboxylate + L-ornithine = L-glutamate 5-semialdehyde + an L-alpha-amino acid [RHEA:13877]
  L-ornithine + 2-oxoglutarate = L-glutamate 5-semialdehyde + L-glutamate [RHEA:25160]

Sub-pathway: L-proline from L-glutamate 5-semialdehyde
Step 1 of 1: pyrroline-5-carboxylate reductase (EC 1.5.1.2). Genes: N335_02368 (A0A091T568)
  L-proline + NAD(+) = (S)-1-pyrroline-5-carboxylate + NADH + 2 H(+) [RHEA:14105]
  L-proline + NADP(+) = (S)-1-pyrroline-5-carboxylate + NADPH + 2 H(+) [RHEA:14109]
